Organism: Rattus norvegicus (translated from human by orthology)

Regulation collected from pathway and interaction resources:
Binding partners, no direction known: Ptn [HPRD, SPIKE; PMID 16169070, 17145710]

Target: Supt7l
Identifier: A6HA51